Organism: Sorghum bicolor
Source: MapMan bin assignment (PLAZA 5.0)

Genes assigned to this bin (1):
- LOC8063379 (exportin-2)

MapMan bin: Protein translocation > nucleus > nucleocytoplasmic transport > cargo receptor activities > export karyopherin (XPO2)
Identifier: 23.5.1.2.10
Parent bin: Protein translocation > nucleus > nucleocytoplasmic transport > cargo receptor activities
